MapMan bin: DNA > synthesis/chromatin structure > histone > core > H2A
Species: Chlamydomonas reinhardtii
Database: MapMan bin assignment (MapMan 3, JGI v5.5)
Identifier: 28.1.3.2.1
Parent bin: DNA > synthesis/chromatin structure > histone > core

Genes assigned to this bin (1):
- CHLRE_06g278088v5 (uncharacterized protein)
